One subsystem of EMBL GEMs Bacillus marisflavi JCM 11544, a genome-scale metabolic model of Bacillus marisflavi JCM 11544: 3 reactions and 3 genes.
The model file names no subsystems; reactions are grouped by the subsystem or pathway that their identifiers have in BiGG, VMH, KEGG or MetaCyc, so a group may be only a fragment of its pathway.

1. Adenylate kinase (Inorganic triphosphate), EC 2.7.4.3
   AMP + Inorganic triphosphate <-> ADP + Diphosphate  (cytosol)
   Genes: WP_048007626.1

2. CMP deaminase, EC 3.5.4.12
   CMP + H+ + H2O -> Ammonium + UMP  (cytosol)
   Genes: WP_053426508.1

3. CTP synthase  NH3, EC 6.3.4.2
   ATP + Ammonium + UTP -> ADP + CTP + 2 H+ + Phosphate  (cytosol)
   Genes: K6T23_RS20645

Genes: WP_048007626.1, WP_053426508.1, K6T23_RS20645

Subsystem: Nucleotide Metabolism